Organism: Aegilops tauschii
Source: MapMan bin assignment (PLAZA 5.0)

Genes assigned to this bin (1):
- AET3Gv20244300

MapMan bin: External stimuli response > light > UV-A/blue light > PLP-mediated photoperception > photoreceptor (PLP)
Identifier: 26.1.2.4.1
Parent bin: External stimuli response > light > UV-A/blue light > PLP-mediated photoperception
